A KEGG organism pathway
Organism: Candidatus Mancarchaeum acidiphilum Mia14 (Prokaryotes > Archaea > Microcaldota > Mancarchaeum)
Genes are placed on KEGG's reference pathway by orthology. The organism may not use every step.
Only part of this genome's gene assignments is listed here.

## Reactions
- O-Phospho-L-serine => L-Serine. O-Phospho-L-serine + H2O <=> L-Serine + Orthophosphate (R00582, EC 3.1.3.3). Catalysed by phosphoserine phosphatase: Mia14_0801.
- Dihydrolipoylprotein => Lipoylprotein. Dihydrolipoylprotein + NAD+ <=> Lipoylprotein + NADH + H+ (R03815, EC 1.8.1.4). Catalysed by dihydrolipoyl dehydrogenase: Mia14_0481, Mia14_0548.

This pathway is Glycine, serine and threonine metabolism - Candidatus Mancarchaeum acidiphilum Mia14.
KEGG pathway marh00260
Class: Metabolism > Amino acid metabolism

Serine is derived from 3-phospho-D-glycerate, an intermediate of glycolysis, and glycine is derived from serine. Threonine is an essential amino acid, which animals cannot synthesize. In bacteria and plants, threonine is derived from aspartate.
